A KEGG organism pathway
Organism: Vallitalea guaymasensis (Prokaryotes > Bacteria > Clostridia > Vallitalea)
The steps and any description are KEGG's general ones. This genome's genes are matched to them by orthology.

Reactions
(S)-3-Hydroxybutanoyl-CoA => Acetoacetyl-CoA. (S)-3-Hydroxybutanoyl-CoA + NADP+ <=> Acetoacetyl-CoA + NADPH + H+ (R01976, EC 1.1.1.157). Catalysed by 3-hydroxybutyryl-CoA dehydrogenase: HYG85_05630.
Acetoacetyl-CoA => Acetyl-CoA. 2 Acetyl-CoA <=> CoA + Acetoacetyl-CoA (R00238, EC 2.3.1.9). Catalysed by acetyl-CoA C-acetyltransferase: HYG85_05095, HYG85_20840.
Glutaconyl-1-CoA => Crotonoyl-CoA. Glutaconyl-1-CoA <=> Crotonoyl-CoA + CO2 (R03028, EC 1.3.8.6, 7.2.4.5). Catalysed by carboxybiotin decarboxylase: HYG85_23730; glutaconyl-CoA/methylmalonyl-CoA decarboxylase subunit gamma: HYG85_23735; glutaconyl-CoA/methylmalonyl-CoA decarboxylase subunit delta: HYG85_23740.

Name of this pathway: Benzoate degradation - Vallitalea guaymasensis
KEGG pathway vgu00362
Class: Metabolism > Xenobiotics biodegradation and metabolism
